MapMan bin: Photosynthesis > photophosphorylation > chlororespiration > NADH dehydrogenase-like (NDH) complex > assembly and maintenance > assembly factor (CRR3)
Species: Pisum sativum
Database: MapMan bin assignment (PLAZA 5.0)
Identifier: 1.1.8.1.6.4
Parent bin: Photosynthesis > photophosphorylation > chlororespiration > NADH dehydrogenase-like (NDH) complex > assembly and maintenance

Genes assigned to this bin (1):
- Psat6g044480
